A KEGG organism pathway
Organism: Burkholderia sp. YI23 (Prokaryotes > Bacteria > Betaproteobacteria > Burkholderia)
The steps and any description are KEGG's general ones. This genome's genes are matched to them by orthology.

Reactions
1D-myo-Inositol 3-phosphate => myo-Inositol. 1D-myo-Inositol 3-phosphate + H2O <=> myo-Inositol + Orthophosphate (R01187, EC 3.1.3.25). Catalysed by myo-inositol-1(or 4)-monophosphatase: BYI23_A017410.
1-Phosphatidyl-D-myo-inositol => Inositol 1-phosphate. 1-Phosphatidyl-D-myo-inositol + H2O <=> Inositol 1-phosphate + 1,2-Diacyl-sn-glycerol (R03332, EC 3.1.4.3). Catalysed by phospholipase C: BYI23_D007520, BYI23_B015370, BYI23_C010910.
Inositol 1-phosphate => myo-Inositol. Inositol 1-phosphate + H2O <=> myo-Inositol + Orthophosphate (R01185, EC 3.1.3.25). Catalysed by myo-inositol-1(or 4)-monophosphatase: BYI23_A017410.
myo-Inositol <=> 2,4,6/3,5-Pentahydroxycyclohexanone. myo-Inositol + NAD+ <=> 2,4,6/3,5-Pentahydroxycyclohexanone + NADH + H+ (R01183, EC 1.1.1.18). Catalysed by myo-inositol 2-dehydrogenase / D-chiro-inositol 1-dehydrogenase: BYI23_A018160, BYI23_A018170.
2,4,6/3,5-Pentahydroxycyclohexanone <=> 3D-3,5/4-Trihydroxycyclohexane-1,2-dione. 2,4,6/3,5-Pentahydroxycyclohexanone <=> 3D-3,5/4-Trihydroxycyclohexane-1,2-dione + H2O (R02782, EC 4.2.1.44). Catalysed by inosose dehydratase: BYI23_A018240.
3D-3,5/4-Trihydroxycyclohexane-1,2-dione => 5-Deoxy-D-glucuronate. 3D-3,5/4-Trihydroxycyclohexane-1,2-dione + H2O <=> 5-Deoxy-D-glucuronate (R08603, EC 3.7.1.22). Catalysed by 3D-(3,5/4)-trihydroxycyclohexane-1,2-dione acylhydrolase (decyclizing): BYI23_A018230.
5-Deoxy-D-glucuronate <=> 2-Deoxy-5-keto-D-gluconic acid (R08503, EC 5.3.1.30). Catalysed by 5-deoxy-glucuronate isomerase: iolB (BYI23_A018250).
2-Deoxy-5-keto-D-gluconic acid => 2-Deoxy-5-keto-D-gluconic acid 6-phosphate. 2-Deoxy-5-keto-D-gluconic acid + ATP <=> 2-Deoxy-5-keto-D-gluconic acid 6-phosphate + ADP (R05661, EC 2.7.1.92). Catalysed by 5-dehydro-2-deoxygluconokinase: pfkB (BYI23_A018220).
3-Oxopropanoate => Acetyl-CoA. 3-Oxopropanoate + CoA + NAD+ <=> Acetyl-CoA + CO2 + NADH + H+ (R00705, EC 1.2.1.18, 1.2.1.27). Catalysed by malonate-semialdehyde dehydrogenase (acetylating) / methylmalonate-semialdehyde dehydrogenase: BYI23_D009850, BYI23_B007200.
3-Oxopropanoate => Acetyl-CoA. 3-Oxopropanoate + CoA + NADP+ <=> Acetyl-CoA + CO2 + NADPH + H+ (R00706, EC 1.2.1.18). Catalysed by malonate-semialdehyde dehydrogenase (acetylating) / methylmalonate-semialdehyde dehydrogenase: BYI23_D009850, BYI23_B007200.
Glycerone phosphate => D-Glyceraldehyde 3-phosphate. D-Glyceraldehyde 3-phosphate <=> Glycerone phosphate (R01015, EC 5.3.1.1). Catalysed by triosephosphate isomerase (TIM): BYI23_A017030.
myo-Inositol 4-phosphate => myo-Inositol. myo-Inositol 4-phosphate + H2O <=> myo-Inositol + Orthophosphate (R01186, EC 3.1.3.25). Catalysed by myo-inositol-1(or 4)-monophosphatase: BYI23_A017410.
1D-chiro-Inositol <=> 1-Keto-D-chiro-inositol. 1D-chiro-Inositol + NAD+ <=> 1-Keto-D-chiro-inositol + NADH + H+ (R09951, EC 1.1.1.369). Catalysed by myo-inositol 2-dehydrogenase / D-chiro-inositol 1-dehydrogenase: BYI23_A018160, BYI23_A018170.

The pathway described above: Inositol phosphate metabolism - Burkholderia sp. YI23
KEGG pathway byi00562
Class: Metabolism > Carbohydrate metabolism
